# Cellular respiration > oxidative phosphorylation > cytochrome c oxidase complex > accessory assembly components > metallochaperone component HCC/SCO1

Organism: Brassica rapa
Source: MapMan bin assignment (PLAZA 5.0)

Genes assigned to this bin (4):
BraA01t00070Z, BraA03t12797Z, BraA08t34294Z, BraSC256t45935Z

Identifier: 2.4.5.2.9
Parent bin: Cellular respiration > oxidative phosphorylation > cytochrome c oxidase complex > accessory assembly components
